# Cellular respiration > pyruvate oxidation > mitochondrial pyruvate dehydrogenase complex > component E2

Organism: Olea europaea
Source: MapMan bin assignment (PLAZA 5.0)

Genes assigned to this bin (4):
Oeu004350.1, Oeu017877.2, Oeu027299.1, Oeu039599.3

Identifier: 2.2.1.2
Parent bin: Cellular respiration > pyruvate oxidation > mitochondrial pyruvate dehydrogenase complex
